Organism: Quercus lobata
Source: MapMan bin assignment (PLAZA 5.0)

Genes assigned to this bin (3):
- BR6OX2 (brassinosteroid-6-oxidase 2)
- QL03p073599
- QL03p073609

MapMan bin: Phytohormone action > brassinosteroid > biosynthesis > 6-deoxocastasterone 6-oxidase (BR6OX)
Identifier: 11.3.1.5
Parent bin: Phytohormone action > brassinosteroid > biosynthesis
